Organism: Ananas comosus
Source: MapMan bin assignment (PLAZA 5.0)

Genes assigned to this bin (2):
- Aco015994
- LOC109720935 (DNA (cytosine-5)-methyltransferase CMT3-like)

MapMan bin: Chromatin organisation > DNA methylation > RNA-independent DNA methylation > DNA chromomethylase (CMT)
Identifier: 12.5.2.4
Parent bin: Chromatin organisation > DNA methylation > RNA-independent DNA methylation
